DNA damage response > nucleotide excision repair (NER) > XPF-ERCC1 DNA repair endonuclease complex > endonuclease component XPF
Capsicum annuum, MapMan bin assignment (PLAZA 5.0)

Identifier: 14.6.4.1
Parent bin: DNA damage response > nucleotide excision repair (NER) > XPF-ERCC1 DNA repair endonuclease complex

Genes assigned to this bin (1):
- CAN.G572.14
